One subsystem of EMBL GEMs Pontibacillus yanchengensis Y32, a genome-scale metabolic model of Pontibacillus yanchengensis Y32: 96 reactions and 10 genes.
The model file names no subsystems; reactions are grouped by the subsystem or pathway that their identifiers have in BiGG, VMH, KEGG or MetaCyc, so a group may be only a fragment of its pathway.

- Dodecanoyl-ACP (n-C12:0ACP) + H+ + Phosphate => Acyl carrier protein + Dodecanoly-phosphate (n-C12:0) in the cytosol. Acyl-(acyl carrier protein):phosphate acyltransferase (C12:0), encoded by WP_036816269.1.
- Dodecanoly-phosphate (n-C12:0) + Glycerol 3-phosphate => 1-dodecanoyl-sn-glycerol 3-phosphate + H+ + Phosphate in the cytosol. Acyl-phosphate:glycerol-3-phosphate acyltransferase (C12:0), encoded by WP_036824059.1.
- 1-dodecanoyl-sn-glycerol 3-phosphate + Dodecanoyl-ACP (n-C12:0ACP) => Acyl carrier protein + 1,2-didodecanoyl-sn-glycerol 3-phosphate in the cytosol. 1-tetradecanoyl-sn-glycerol 3-phosphate O-acyltransferase (n-C12:0) (EC 2.3.1.51), no gene assigned.
- CTP + H+ + 1,2-didodecanoyl-sn-glycerol 3-phosphate => CDP-1,2-didodecanoylglycerol + Diphosphate in the cytosol. CDP-diacylglycerol synthetase (n-C12:0) (EC 2.7.7.41), encoded by WP_036817109.1.
- CDP-1,2-didodecanoylglycerol + Glycerol 3-phosphate => CMP + H+ + Phosphatidylglycerophosphate (didodecanoyl, n-C12:0) in the cytosol. Phosphatidylglycerol synthase (n-C12:0) (EC 2.7.8.5), no gene assigned.
- H+ + Myristoyl-ACP (n-C14:0ACP) + Phosphate => Acyl carrier protein + Tetradecanoyl-phosphate (n-C14:0) in the cytosol. Acyl-(acyl carrier protein):phosphate acyltransferase (C14:0), encoded by WP_036816269.1.
- Glycerol 3-phosphate + Tetradecanoyl-phosphate (n-C14:0) => 1-tetradecanoyl-sn-glycerol 3-phosphate + H+ + Phosphate in the cytosol. Acyl-phosphate:glycerol-3-phosphate acyltransferase (C14:0), encoded by WP_036824059.1.
- 1-tetradecanoyl-sn-glycerol 3-phosphate + Myristoyl-ACP (n-C14:0ACP) => Acyl carrier protein + 1,2-ditetradecanoyl-sn-glycerol 3-phosphate in the cytosol. 1-tetradecanoyl-sn-glycerol 3-phosphate O-acyltransferase (n-C14:0) (EC 2.3.1.51), no gene assigned.
- CTP + H+ + 1,2-ditetradecanoyl-sn-glycerol 3-phosphate => CDP-1,2-ditetradecanoylglycerol + Diphosphate in the cytosol. CDP-diacylglycerol synthetase (n-C14:0) (EC 2.7.7.41), encoded by WP_036817109.1.
- CDP-1,2-ditetradecanoylglycerol + Glycerol 3-phosphate => CMP + H+ + Phosphatidylglycerophosphate (ditetradecanoyl, n-C14:0) in the cytosol. Phosphatidylglycerol synthase (n-C14:0), no gene assigned.
- H+ + Phosphate + Cis-tetradec-7-enoyl-[acyl-carrier protein] (n-C14:1) => Acyl carrier protein + Tetradecanoyl-phosphate (n-C14:1) in the cytosol. Acyl-(acyl carrier protein):phosphate acyltransferase (C14:1), encoded by WP_036816269.1.
- Glycerol 3-phosphate + Tetradecanoyl-phosphate (n-C14:1) => 1-tetradec-7-enoyl-sn-glycerol 3-phosphate + H+ + Phosphate in the cytosol. Acyl-phosphate:glycerol-3-phosphate acyltransferase (C14:1), encoded by WP_036824059.1.
- 1-tetradec-7-enoyl-sn-glycerol 3-phosphate + Cis-tetradec-7-enoyl-[acyl-carrier protein] (n-C14:1) => Acyl carrier protein + 1,2-ditetradec-7-enoyl-sn-glycerol 3-phosphate in the cytosol. 1-tetradec-7-enoyl-sn-glycerol 3-phosphate O-acyltransferase (n-C14:1) (EC 2.3.1.51), no gene assigned.
- H2O + Tetradecanoyl-phosphate (n-C14:1) => 2 H+ + Phosphate + Tetradecenoate (n-C14:1) in the cytosol. Acylphosphatase (C14:1), no gene assigned.
- 2-Acyl-sn-glycero-3-phosphoethanolamine (n-C14:1) + ATP + Tetradecenoate (n-C14:1) => AMP + Phosphatidylethanolamine (ditetradec-7-enoyl, n-C14:1) + Diphosphate in the cytosol. 2-acyl-glycerophospho-ethanolamine acyltransferase (n-C14:1), encoded by WP_036817981.1.
- 2-Acyl-sn-glycero-3-phosphoglycerol (n-C14:1) + ATP + Tetradecenoate (n-C14:1) => AMP + Phosphatidylglycerol (ditetradec-7-enoyl, n-C14:1) + Diphosphate in the cytosol. 2-acyl-glycerophospho-glycerol acyltransferase (n-C14:1), encoded by WP_036817981.1.
- H+ + Palmitoyl-ACP (n-C16:0ACP) + Phosphate => Acyl carrier protein + Hexadecanoyl-phosphate (n-C16:0) in the cytosol. Acyl-(acyl carrier protein):phosphate acyltransferase (C16:0), encoded by WP_036816269.1.
- Glycerol 3-phosphate + Hexadecanoyl-phosphate (n-C16:0) => 1-hexadecanoyl-sn-glycerol 3-phosphate + H+ + Phosphate in the cytosol. Acyl-phosphate:glycerol-3-phosphate acyltransferase (C16:0), encoded by WP_036824059.1.
- 1-hexadecanoyl-sn-glycerol 3-phosphate + Palmitoyl-ACP (n-C16:0ACP) => Acyl carrier protein + 1,2-dihexadecanoyl-sn-glycerol 3-phosphate in the cytosol. 1-hexadecanoyl-sn-glycerol 3-phosphate O-acyltransferase (n-C16:0) (EC 2.3.1.51), encoded by WP_036818513.1 or WP_036820653.1.
- CTP + H+ + 1,2-dihexadecanoyl-sn-glycerol 3-phosphate => CDP-1,2-dihexadecanoylglycerol + Diphosphate in the cytosol. CDP-diacylglycerol synthetase (n-C16:0) (EC 2.7.7.41), encoded by WP_036817109.1.
- CDP-1,2-dihexadecanoylglycerol + L-Serine => CMP + H+ + Phosphatidylserine (dihexadecanoyl, n-C16:0) in the cytosol. Phosphatidylserine syntase (n-C16:0) (EC 2.7.8.8), no gene assigned.
- H+ + Phosphatidylserine (dihexadecanoyl, n-C16:0) => CO2 + Phosphatidylethanolamine (dihexadecanoyl, n-C16:0) in the cytosol. Phosphatidylserine decarboxylase (n-C16:0) (EC 4.1.1.65), no gene assigned.
- H+ + Cis-hexadec-9-enoyl-[acyl-carrier protein] (n-C16:1) + Phosphate => Acyl carrier protein + Hexadecanoyl-phosphate (n-C16:1) in the cytosol. Acyl-(acyl carrier protein):phosphate acyltransferase (C16:1), encoded by WP_036816269.1.
- Glycerol 3-phosphate + Hexadecanoyl-phosphate (n-C16:1) => 1-hexadec-9-enoyl-sn-glycerol 3-phosphate + H+ + Phosphate in the cytosol. Acyl-phosphate:glycerol-3-phosphate acyltransferase (C16:1), encoded by WP_036824059.1.
- 1-hexadec-9-enoyl-sn-glycerol 3-phosphate + Cis-hexadec-9-enoyl-[acyl-carrier protein] (n-C16:1) => Acyl carrier protein + 1,2-dihexadec-9-enoyl-sn-glycerol 3-phosphate in the cytosol. 1-hexadec-7-enoyl-sn-glycerol 3-phosphate O-acyltransferase (n-C16:1) (EC 2.3.1.51), encoded by WP_036818513.1.
- CTP + H+ + 1,2-dihexadec-9-enoyl-sn-glycerol 3-phosphate => CDP-1,2-dihexadec-9-enoylglycerol + Diphosphate in the cytosol. CDP-diacylglycerol synthetase (n-C16:1) (EC 2.7.7.41), encoded by WP_036817109.1.
- CDP-1,2-dihexadec-9-enoylglycerol + Glycerol 3-phosphate => CMP + H+ + Phosphatidylglycerophosphate (dihexadec-9-enoyl, n-C16:1) in the cytosol. Phosphatidylglycerol synthase (n-C16:1) (EC 2.7.8.5), no gene assigned.
- H+ + Octadecanoyl-ACP (n-C18:0ACP) + Phosphate => Acyl carrier protein + Octadecanoyl-phosphate (n-C18:0) in the cytosol. Acyl-(acyl carrier protein):phosphate acyltransferase (C18:0), encoded by WP_036816269.1.
- Glycerol 3-phosphate + Octadecanoyl-phosphate (n-C18:0) => 1-octadecanoyl-sn-glycerol 3-phosphate + H+ + Phosphate in the cytosol. Acyl-phosphate:glycerol-3-phosphate acyltransferase (C18:0), encoded by WP_036824059.1.
- 1-octadecanoyl-sn-glycerol 3-phosphate + Octadecanoyl-ACP (n-C18:0ACP) => Acyl carrier protein + 1,2-dioctadecanoyl-sn-glycerol 3-phosphate in the cytosol. 1-octadecanoyl-sn-glycerol 3-phosphate O-acyltransferase (n-C18:0) (EC 2.3.1.51), encoded by WP_036818513.1.
- CTP + H+ + 1,2-dioctadecanoyl-sn-glycerol 3-phosphate => CDP-1,2-dioctadecanoylglycerol + Diphosphate in the cytosol. CDP-diacylglycerol synthetase (n-C18:0) (EC 2.7.7.41), encoded by WP_036817109.1.
- CDP-1,2-dioctadecanoylglycerol + L-Serine => CMP + H+ + Phosphatidylserine (dioctadecanoyl, n-C18:0) in the cytosol. Phosphatidylserine syntase (n-C18:0) (EC 2.7.8.8), no gene assigned.
- H+ + Phosphatidylserine (dioctadecanoyl, n-C18:0) => CO2 + Phosphatidylethanolamine (dioctadecanoyl, n-C18:0) in the cytosol. Phosphatidylserine decarboxylase (n-C18:0) (EC 4.1.1.65), no gene assigned.
- H+ + Cis-octadec-11-enoyl-[acyl-carrier protein] (n-C18:1) + Phosphate => Acyl carrier protein + Octadecanoyl-phosphate (n-C18:1) in the cytosol. Acyl-(acyl carrier protein):phosphate acyltransferase (C18:1), encoded by WP_036816269.1.
- Glycerol 3-phosphate + Octadecanoyl-phosphate (n-C18:1) => 1-octadec-11-enoyl-sn-glycerol 3-phosphate + H+ + Phosphate in the cytosol. Acyl-phosphate:glycerol-3-phosphate acyltransferase (C18:1), encoded by WP_036824059.1.
- 1-octadec-11-enoyl-sn-glycerol 3-phosphate + Cis-octadec-11-enoyl-[acyl-carrier protein] (n-C18:1) => Acyl carrier protein + 1,2-dioctadec-11-enoyl-sn-glycerol 3-phosphate in the cytosol. 1-octadec-7-enoyl-sn-glycerol 3-phosphate O-acyltransferase (n-C18:1) (EC 2.3.1.51), encoded by WP_036818513.1.
- CTP + H+ + 1,2-dioctadec-11-enoyl-sn-glycerol 3-phosphate => CDP-1,2-dioctadec-11-enoylglycerol + Diphosphate in the cytosol. CDP-diacylglycerol synthetase (n-C18:1) (EC 2.7.7.41), encoded by WP_036817109.1.
- CDP-1,2-dioctadec-11-enoylglycerol + Glycerol 3-phosphate => CMP + H+ + Phosphatidylglycerophosphate (dioctadec-11-enoyl, n-C18:1) in the cytosol. Phosphatidylglycerol synthase (n-C18:1) (EC 2.7.8.5), no gene assigned.
- 2-dodecanoyl-sn-glycerol 3-phosphate + H2O => Dodecanoate (n-C12:0) + Glycerol 3-phosphate + 2 H+ in the cytosol. Lysophospholipase L2 (2-acylglycerophosphotidate, n-C12:0) (EC 3.1.1.5), no gene assigned.
- 2-Acyl-sn-glycero-3-phosphoethanolamine (n-C12:0) + ATP + Dodecanoate (n-C12:0) => AMP + Phosphatidylethanolamine (didodecanoyl, n-C12:0) + Diphosphate in the cytosol. 2-acyl-glycerophospho-ethanolamine acyltransferase (n-C12:0), encoded by WP_036817981.1.
- 2-Acyl-sn-glycero-3-phosphoglycerol (n-C12:0) + ATP + Dodecanoate (n-C12:0) => AMP + Phosphatidylglycerol (didodecanoyl, n-C12:0) + Diphosphate in the cytosol. 2-acyl-glycerophospho-glycerol acyltransferase (n-C12:0), encoded by WP_036817981.1.
- Dodecanoyl-ACP (n-C12:0ACP) + Glycerol 3-phosphate => 1-dodecanoyl-sn-glycerol 3-phosphate + Acyl carrier protein in the cytosol. Glycerol-3-phosphate acyltransferase (C12:0) (EC 2.3.1.15), encoded by WP_036816269.1.
- Glycerol 3-phosphate + Myristoyl-ACP (n-C14:0ACP) => 1-tetradecanoyl-sn-glycerol 3-phosphate + Acyl carrier protein in the cytosol. Glycerol-3-phosphate acyltransferase (C14:0) (EC 2.3.1.15), encoded by WP_036816269.1.
- Glycerol 3-phosphate + Palmitoyl-ACP (n-C16:0ACP) => 1-hexadecanoyl-sn-glycerol 3-phosphate + Acyl carrier protein in the cytosol. Glycerol-3-phosphate acyltransferase (C16:0) (EC 2.3.1.15), encoded by WP_036816269.1 or WP_036824059.1.
- Glycerol 3-phosphate + Cis-hexadec-9-enoyl-[acyl-carrier protein] (n-C16:1) => 1-hexadec-9-enoyl-sn-glycerol 3-phosphate + Acyl carrier protein in the cytosol. Glycerol-3-phosphate acyltransferase (C16:1) (EC 2.3.1.15), encoded by WP_036816269.1 or WP_036824059.1.
- Glycerol 3-phosphate + Octadecanoyl-ACP (n-C18:0ACP) => 1-octadecanoyl-sn-glycerol 3-phosphate + Acyl carrier protein in the cytosol. Glycerol-3-phosphate acyltransferase (C18:0) (EC 2.3.1.15), encoded by WP_036816269.1 or WP_036824059.1.
- Glycerol 3-phosphate + Cis-octadec-11-enoyl-[acyl-carrier protein] (n-C18:1) => 1-octadec-11-enoyl-sn-glycerol 3-phosphate + Acyl carrier protein in the cytosol. Glycerol-3-phosphate acyltransferase (C18:1) (EC 2.3.1.15), encoded by WP_036816269.1 or WP_036824059.1.
- Glycerol 3-phosphate + NAD+ <=> Dihydroxyacetone phosphate + H+ + NADH in the cytosol. Glycerol-3-phosphate dehydrogenase (NAD) (EC 1.1.1.94), encoded by WP_036818526.1.
- Glycerol 3-phosphate + Menaquinone 7 => Dihydroxyacetone phosphate + Menaquinol 7 in the cytosol. Glycerol 3 phosphate dehydrogenase  menaquinone 7, encoded by WP_036818901.1.
- 2-tetradec-7-enoyl-sn-glycerol 3-phosphate + H2O => Glycerol 3-phosphate + 2 H+ + Tetradecenoate (n-C14:1) in the cytosol. Lysophospholipase L2 (2-acylglycerophosphotidate, n-C14:1) (EC 3.1.1.5), no gene assigned.
- 2-hexadecanoyl-sn-glycerol 3-phosphate + H2O => Glycerol 3-phosphate + 2 H+ + Hexadecanoate (n-C16:0) in the cytosol. Lysophospholipase L2 (2-acylglycerophosphotidate, n-C16:0) (EC 3.1.1.5), no gene assigned.
- 2-Acyl-sn-glycero-3-phosphoethanolamine (n-C16:0) + ATP + Hexadecanoate (n-C16:0) => AMP + Phosphatidylethanolamine (dihexadecanoyl, n-C16:0) + Diphosphate in the cytosol. 2-acyl-glycerophospho-ethanolamine acyltransferase (n-C16:0) (EC 2.3.1.40), encoded by WP_036817981.1.
- 2-Acyl-sn-glycero-3-phosphoglycerol (n-C16:0) + ATP + Hexadecanoate (n-C16:0) => AMP + Phosphatidylglycerol (dihexadecanoyl, n-C16:0) + Diphosphate in the cytosol. 2-acyl-glycerophospho-glycerol acyltransferase (n-C16:0), encoded by WP_036817981.1.
- 2-hexadec-9-enoyl-sn-glycerol 3-phosphate + H2O => Glycerol 3-phosphate + 2 H+ + Hexadecenoate (n-C16:1) in the cytosol. Lysophospholipase L2 (2-acylglycerophosphotidate, n-C16:1), no gene assigned.
- 2-Acyl-sn-glycero-3-phosphoethanolamine (n-C16:1) + ATP + Hexadecenoate (n-C16:1) => AMP + Phosphatidylethanolamine (dihexadec-9enoyl, n-C16:1) + Diphosphate in the cytosol. 2-acyl-glycerophospho-ethanolamine acyltransferase (n-C16:1), encoded by WP_036817981.1.
- 2-Acyl-sn-glycero-3-phosphoglycerol (n-C16:1) + ATP + Hexadecenoate (n-C16:1) => AMP + Phosphatidylglycerol (dihexadec-9-enoyl, n-C16:1) + Diphosphate in the cytosol. 2-acyl-glycerophospho-glycerol acyltransferase (n-C16:1), encoded by WP_036817981.1.
- 2-octadecanoyl-sn-glycerol 3-phosphate + H2O => Glycerol 3-phosphate + 2 H+ + Octadecanoate (n-C18:0) in the cytosol. Lysophospholipase L2 (2-acylglycerophosphotidate, n-C18:0) (EC 3.1.1.5), no gene assigned.
- 2-Acyl-sn-glycero-3-phosphoethanolamine (n-C18:0) + ATP + Octadecanoate (n-C18:0) => AMP + Phosphatidylethanolamine (dioctadecanoyl, n-C18:0) + Diphosphate in the cytosol. 2-acyl-glycerophospho-ethanolamine acyltransferase (n-C18:0) (EC 2.3.1.40), encoded by WP_036817981.1.
- 2-octadec-11-enoyl-sn-glycerol 3-phosphate + H2O => Glycerol 3-phosphate + 2 H+ + Octadecenoate (n-C18:1) in the cytosol. Lysophospholipase L2 (2-acylglycerophosphotidate, n-C18:1), no gene assigned.
- 2-Acyl-sn-glycero-3-phosphoethanolamine (n-C18:1) + ATP + Octadecenoate (n-C18:1) => AMP + Phosphatidylethanolamine (dioctadec-11-enoyl, n-C18:1) + Diphosphate in the cytosol. 2-acyl-glycerophospho-ethanolamine acyltransferase (n-C18:1), encoded by WP_036817981.1.
- 2-Acyl-sn-glycero-3-phosphoglycerol (n-C18:1) + ATP + Octadecenoate (n-C18:1) => AMP + Phosphatidylglycerol (dioctadec-11-enoyl, n-C18:1) + Diphosphate in the cytosol. 2-acyl-glycerophospho-glycerol acyltransferase (n-C18:1), encoded by WP_036817981.1.
- 2-Acyl-sn-glycero-3-phosphoethanolamine (n-C16:0) + H2O => Sn-Glycero-3-phosphoethanolamine + H+ + Hexadecanoate (n-C16:0) in the cytosol. Lysophospholipase L2 (2-acylglycerophosphoethanolamine, n-C16:0) (EC 3.1.1.5), encoded by WP_036824200.1.
- Sn-Glycero-3-phosphoethanolamine + H2O => Ethanolamine + Glycerol 3-phosphate + H+ in the cytosol. Glycerophosphodiester phosphodiesterase (Glycerophosphoethanolamine) (EC 3.1.4.46), encoded by WP_036820698.1.
- 2-Acyl-sn-glycero-3-phosphoethanolamine (n-C18:0) + H2O => Sn-Glycero-3-phosphoethanolamine + H+ + Octadecanoate (n-C18:0) in the cytosol. Lysophospholipase L2 (2-acylglycerophosphoethanolamine, n-C18:0) (EC 3.1.1.5), encoded by WP_036824200.1.
- 2-Acyl-sn-glycero-3-phosphoglycerol (n-C12:0) + H2O => Dodecanoate (n-C12:0) + Glycerophosphoglycerol + H+ in the cytosol. Lysophospholipase L2 (2-acylglycerophosphoglycerol, n-C12:0), no gene assigned.
- Glycerophosphoglycerol + H2O => Glycerol + Glycerol 3-phosphate + H+ in the cytosol. Glycerophosphodiester phosphodiesterase (Glycerophosphoglycerol) (EC 3.1.4.46), encoded by WP_036820698.1.
- 2-Acyl-sn-glycero-3-phosphoglycerol (n-C14:0) + H2O => Glycerophosphoglycerol + H+ + Tetradecanoate (n-C14:0) in the cytosol. Lysophospholipase L2 (2-acylglycerophosphoglycerol, n-C14:0), no gene assigned.
- 2-Acyl-sn-glycero-3-phosphoethanolamine (n-C14:0) + ATP + Tetradecanoate (n-C14:0) => AMP + Phosphatidylethanolamine (ditetradecanoyl, n-C14:0) + Diphosphate in the cytosol. 2-acyl-glycerophospho-ethanolamine acyltransferase (n-C14:0), encoded by WP_036817981.1.
- 2-Acyl-sn-glycero-3-phosphoglycerol (n-C14:0) + ATP + Tetradecanoate (n-C14:0) => AMP + Phosphatidylglycerol (ditetradecanoyl, n-C14:0) + Diphosphate in the cytosol. 2-acyl-glycerophospho-glycerol acyltransferase (n-C14:0), encoded by WP_036817981.1.
- 2-Acyl-sn-glycero-3-phosphoglycerol (n-C16:1) + H2O => Glycerophosphoglycerol + H+ + Hexadecenoate (n-C16:1) in the cytosol. Lysophospholipase L2 (2-acylglycerophosphoglycerol, n-C16:1), no gene assigned.
- 2-Acyl-sn-glycero-3-phosphoglycerol (n-C18:1) + H2O => Glycerophosphoglycerol + H+ + Octadecenoate (n-C18:1) in the cytosol. Lysophospholipase L2 (2-acylglycerophosphoglycerol, n-C18:1), no gene assigned.
- H2O + Phosphatidylglycerophosphate (didodecanoyl, n-C12:0) => Phosphatidylglycerol (didodecanoyl, n-C12:0) + Phosphate in the periplasm. Phosphatidylglycerol phosphate phosphatase (periplasm, n-C14:0) (EC 3.1.3.27), no gene assigned.
- H2O + Phosphatidylglycerol (didodecanoyl, n-C12:0) => 2-Acyl-sn-glycero-3-phosphoglycerol (n-C12:0) + Dodecanoate (n-C12:0) + H+ in the periplasm. Phospholipase A1 (phosphatidylglycerol, n-C12:0) (periplasm), no gene assigned.
- H2O + Phosphatidylglycerophosphate (ditetradecanoyl, n-C14:0) => Phosphatidylglycerol (ditetradecanoyl, n-C14:0) + Phosphate in the periplasm. Phosphatidylglycerol phosphate phosphatase (periplasm, n-C14:0), no gene assigned.
- H2O + Phosphatidylglycerol (ditetradecanoyl, n-C14:0) => 2-Acyl-sn-glycero-3-phosphoglycerol (n-C14:0) + H+ + Tetradecanoate (n-C14:0) in the periplasm. Phospholipase A1 (phosphatidylglycerol, n-C14:0) (periplasm), no gene assigned.
- H2O + Phosphatidylglycerophosphate (dihexadec-9-enoyl, n-C16:1) => Phosphatidylglycerol (dihexadec-9-enoyl, n-C16:1) + Phosphate in the periplasm. Phosphatidylglycerol phosphate phosphatase (periplasm, n-C16:1) (EC 3.1.3.27), no gene assigned.
- H2O + Phosphatidylglycerol (dihexadec-9-enoyl, n-C16:1) => 2-Acyl-sn-glycero-3-phosphoglycerol (n-C16:1) + H+ + Hexadecenoate (n-C16:1) in the periplasm. Phospholipase A1 (phosphatidylglycerol, n-C16:1) (periplasm), no gene assigned.
- H2O + Phosphatidylglycerophosphate (dioctadec-11-enoyl, n-C18:1) => Phosphatidylglycerol (dioctadec-11-enoyl, n-C18:1) + Phosphate in the periplasm. Phosphatidylglycerol phosphate phosphatase (periplasm, n-C18:1) (EC 3.1.3.27), no gene assigned.
- H2O + Phosphatidylglycerol (dioctadec-11-enoyl, n-C18:1) => 2-Acyl-sn-glycero-3-phosphoglycerol (n-C18:1) + H+ + Octadecenoate (n-C18:1) in the periplasm. Phospholipase A1 (phosphatidylglycerol, n-C18:1) (periplasm), no gene assigned.
- H2O + 1,2-didodecanoyl-sn-glycerol 3-phosphate => 2-dodecanoyl-sn-glycerol 3-phosphate + Dodecanoate (n-C12:0) in the periplasm. Phospholipase A1 (phosphatidate, n-C12:0) (periplasm) (EC 3.1.1.32), no gene assigned.
- H2O + 1,2-ditetradec-7-enoyl-sn-glycerol 3-phosphate => 2-tetradec-7-enoyl-sn-glycerol 3-phosphate + Tetradecenoate (n-C14:1) in the periplasm. Phospholipase A1 (phosphatidate, n-C14:1) (periplasm) (EC 3.1.1.32), no gene assigned.
- H2O + 1,2-dihexadecanoyl-sn-glycerol 3-phosphate => 2-hexadecanoyl-sn-glycerol 3-phosphate + Hexadecanoate (n-C16:0) in the periplasm. Phospholipase A1 (phosphatidate, n-C16:0) (periplasm) (EC 3.1.1.32), no gene assigned.
- H2O + 1,2-dihexadec-9-enoyl-sn-glycerol 3-phosphate => 2-hexadec-9-enoyl-sn-glycerol 3-phosphate + Hexadecenoate (n-C16:1) in the periplasm. Phospholipase A1 (phosphatidate, n-C16:1) (periplasm), no gene assigned.
- H2O + 1,2-dioctadecanoyl-sn-glycerol 3-phosphate => 2-octadecanoyl-sn-glycerol 3-phosphate + Octadecanoate (n-C18:0) in the periplasm. Phospholipase A1 (phosphatidate, n-C18:0) (periplasm) (EC 3.1.1.32), no gene assigned.
- H2O + 1,2-dioctadec-11-enoyl-sn-glycerol 3-phosphate => 2-octadec-11-enoyl-sn-glycerol 3-phosphate + Octadecenoate (n-C18:1) in the periplasm. Phospholipase A1 (phosphatidate, n-C18:1) (periplasm), no gene assigned.
- H2O + Phosphatidylethanolamine (didodecanoyl, n-C12:0) => 2-Acyl-sn-glycero-3-phosphoethanolamine (n-C12:0) + Dodecanoate (n-C12:0) + H+ in the periplasm. Phospholipase A1 (phosphatidylethanolamine, n-C12:0) (periplasm), no gene assigned.
- H2O + Phosphatidylethanolamine (ditetradecanoyl, n-C14:0) => 2-Acyl-sn-glycero-3-phosphoethanolamine (n-C14:0) + H+ + Tetradecanoate (n-C14:0) in the periplasm. Phospholipase A1 (phosphatidylethanolamine, n-C14:0) (periplasm), no gene assigned.
- H2O + Phosphatidylethanolamine (ditetradec-7-enoyl, n-C14:1) => 2-Acyl-sn-glycero-3-phosphoethanolamine (n-C14:1) + H+ + Tetradecenoate (n-C14:1) in the periplasm. Phospholipase A1 (phosphatidylethanolamine, n-C14:1) (periplasm), no gene assigned.
- H2O + Phosphatidylethanolamine (dihexadecanoyl, n-C16:0) => 2-Acyl-sn-glycero-3-phosphoethanolamine (n-C16:0) + H+ + Hexadecanoate (n-C16:0) in the periplasm. Phospholipase A1 (phosphatidylethanolamine, n-C16:0) (periplasm) (EC 3.1.1.32), no gene assigned.
- H2O + Phosphatidylethanolamine (dihexadec-9enoyl, n-C16:1) => 2-Acyl-sn-glycero-3-phosphoethanolamine (n-C16:1) + H+ + Hexadecenoate (n-C16:1) in the periplasm. Phospholipase A1 (phosphatidylethanolamine, n-C16:1) (periplasm), no gene assigned.
- H2O + Phosphatidylethanolamine (dioctadecanoyl, n-C18:0) => 2-Acyl-sn-glycero-3-phosphoethanolamine (n-C18:0) + H+ + Octadecanoate (n-C18:0) in the periplasm. Phospholipase A1 (phosphatidylethanolamine, n-C18:0) (periplasm) (EC 3.1.1.32), no gene assigned.
- H2O + Phosphatidylethanolamine (dioctadec-11-enoyl, n-C18:1) => 2-Acyl-sn-glycero-3-phosphoethanolamine (n-C18:1) + H+ + Octadecenoate (n-C18:1) in the periplasm. Phospholipase A1 (phosphatidylethanolamine, n-C18:1) (periplasm), no gene assigned.
- H2O + Phosphatidylglycerol (ditetradec-7-enoyl, n-C14:1) => 2-Acyl-sn-glycero-3-phosphoglycerol (n-C14:1) + H+ + Tetradecenoate (n-C14:1) in the periplasm. Phospholipase A1 (phosphatidylglycerol, n-C14:1) (periplasm), no gene assigned.
- H2O + Phosphatidylglycerol (dihexadecanoyl, n-C16:0) => 2-Acyl-sn-glycero-3-phosphoglycerol (n-C16:0) + H+ + Hexadecanoate (n-C16:0) in the periplasm. Phospholipase A1 (phosphatidylglycerol, n-C16:0) (periplasm), no gene assigned.
- H2O + 1,2-ditetradecanoyl-sn-glycerol 3-phosphate => 1-tetradecanoyl-sn-glycerol 3-phosphate + H+ + Tetradecanoate (n-C14:0) in the periplasm. Phospholipase A2 (phosphatidate, n-C14:0) (periplasm) (EC 3.1.1.4), no gene assigned.
- 1-tetradecanoyl-sn-glycerol 3-phosphate + H2O => Glycerol 3-phosphate + H+ + Tetradecanoate (n-C14:0) in the periplasm. Lysophospholipase L1 (2-acylglycerophosphotidate, n-C14:0) (periplasm) (EC 3.1.1.5), no gene assigned.

Subsystem: Glycerophospholipid metabolism